Carbohydrate-active enzymes of one genome, by CAZy family (locus or protein name [GenBank protein]).
Glycoside Hydrolases (GH) in 71 proteins; GlycosylTransferases (GT) in 41 proteins; Carbohydrate Esterases (CE) in 5 proteins; Auxiliary Activitys (AA) in 1 proteins; Carbohydrate-Binding Modules (CBM) in 13 proteins

GH1
  CWR52_05340 [AVH16659.1]
  CWR52_12255 [AVH17914.1]
  CWR52_17445 [AVH18851.1]
  CWR52_16690 [AVH18715.1]
  CWR52_18730 [AVH19084.1]
GH2
  CWR52_07110 (LacZ) [AVH16979.1]
GH3
  CWR52_02890 [AVH16197.1]
  CWR52_03590 [AVH19939.1]
  CWR52_20085 [AVH19330.1]
GH4
  CWR52_18415 [AVH19026.1]
  CWR52_12410 [AVH17943.1]
  CWR52_03105 [AVH16239.1]
GH5
  CWR52_09480 [AVH17418.1]
GH8
  CWR52_13800 [AVH18188.1]
  CWR52_13760 [AVH18180.1]
GH13
  CWR52_01385 [AVH15912.1]
  CWR52_09795 (TreC) [AVH17474.1]
  CWR52_22705 [AVH19812.1]
  CWR52_21005 [AVH19504.1]
  CWR52_00905 (TreY) [AVH15821.1]
  CWR52_11735 [AVH17818.1]
GH18
  CWR52_03270 [AVH16270.1]
GH18+CBM5+CBM5
  CWR52_04955 [AVH16586.1]
GH19+CBM73
  CWR52_04945 [AVH16584.1]
GH20
  CWR52_09775 [AVH17471.1]
GH23
  CWR52_04950 [AVH16585.1]
  CWR52_18275 [AVH18998.1]
  CWR52_08965 [AVH17324.1]
  CWR52_21860 [AVH19664.1]
  CWR52_16415 [AVH20031.1]
GH23+CBM50+CBM50
  CWR52_07910 [AVH17128.1]
GH24
  CWR52_23070 [AVH19878.1]
  CWR52_15790 [AVH18554.1]
  CWR52_13865 (fragment) [AVH18201.1]
  CWR52_10950 [AVH17678.1]
GH31
  CWR52_05310 [AVH16653.2]
  CWR52_12125 [AVH17891.1]
  CWR52_12835 [AVH18017.1]
GH32
  CWR52_20210 [AVH19354.1]
  CWR52_00805 [AVH15801.1]
GH33
  CWR52_01145 [AVH15866.1]
GH36
  CWR52_12950 [AVH18040.1]
GH37
  CWR52_21880 (TreA) [AVH19668.1]
  CWR52_13880 (TreF) [AVH18204.1]
GH38
  CWR52_05820 [AVH16744.1]
  CWR52_09815 [AVH17478.1]
GH42
  CWR52_04180 [AVH16438.1]
GH43
  CWR52_08465 [AVH17227.1]
GH43+CBM91
  CWR52_09695 [AVH17457.1]
GH53
  CWR52_04185 [AVH16439.1]
GH65
  CWR52_22740 [AVH19818.1]
GH73
  CWR52_11730 [AVH17817.1]
  CWR52_03735 (FlgJ) [AVH16355.1]
GH77
  CWR52_14100 [AVH18246.1]
GH88
  CWR52_04320 [AVH16464.1]
GH102
  CWR52_17025 [AVH18774.1]
GH103
  CWR52_17525 [AVH18867.1]
GH105
  CWR52_21415 [AVH20062.1]
GH108
  CWR52_22035 [AVH19698.1]
GH127
  CWR52_11805 [AVH17831.1]
GH154
  CWR52_04330 [AVH16466.1]
GH186
  CWR52_03895 [AVH16385.2]
  CWR52_01320 [AVH15899.1]
GHnc
  CWR52_12380 [AVH17937.1]
  CWR52_03645 (YceG) [AVH16338.1]
GT2
  CWR52_20370 (WcaE) [AVH19385.1]
  CWR52_16320 (PgaC) [AVH18652.1]
  CWR52_13790 (BcsA) [AVH18186.1]
  CWR52_13975 [AVH18221.1]
  CWR52_12005 [AVH17870.1]
  CWR52_12015 [AVH17872.1]
  CWR52_20495 [AVH19409.1]
  CWR52_20350 (WcaA) [AVH19381.1]
  CWR52_03890 [AVH16384.1]
  CWR52_11950 [AVH19991.1]
GT2+GT4
  CWR52_21035 [AVH20061.1]
GT4
  CWR52_20425 (WcaL) [AVH19395.1]
  CWR52_20500 [AVH19410.1]
  CWR52_12000 [AVH17869.1]
  CWR52_11995 [AVH17868.1]
  CWR52_20395 (WcaI) [AVH19389.1]
GT5
  CWR52_14060 [AVH18238.1]
GT9
  CWR52_11990 (RfaQ) [AVH17867.1]
  CWR52_11985 [AVH17866.1]
  CWR52_11980 [AVH17865.1]
GT19
  CWR52_08060 [AVH17151.1]
GT20
  CWR52_21275 [AVH19552.1]
GT26
  CWR52_13450 [AVH18130.1]
GT28
  CWR52_08565 (MurG) [AVH17247.1]
GT30
  CWR52_12010 [AVH17871.1]
GT35
  CWR52_14065 [AVH18239.1]
  CWR52_14095 [AVH18245.1]
GT51
  CWR52_15100 [AVH18427.1]
  CWR52_18430 [AVH19029.1]
  CWR52_08240 (MrcB) [AVH17186.1]
  CWR52_14195 [AVH18263.2]
GT56
  CWR52_13440 [AVH18128.1]
GT83
  CWR52_13990 [AVH18224.1]
GT119
  CWR52_08570 (FtsW) [AVH17248.1]
  CWR52_06180 (RodA) [AVH16804.1]
GT120
  CWR52_13445 [AVH18129.1]
GT121
  CWR52_11955 [AVH17860.1]
GTnc
  CWR52_20360 (WcaC) [AVH19383.1]
  CWR52_11945 [AVH17859.1]
  CWR52_21040 [AVH19510.2]
CE4
  CWR52_04265 [AVH16454.1]
CE4+GH153
  CWR52_16325 (PgaB) [AVH18653.1]
CE8
  CWR52_05630 [AVH16714.1]
CE9
  CWR52_06025 [AVH16782.1]
CE11
  CWR52_08535 (LpxC) [AVH17241.1]
AA10+CBM73
  CWR52_09770 [AVH17470.1]
CBM34+GH13
  CWR52_07435 [AVH17040.1]
CBM48+GH13
  CWR52_00900 (TreZ) [AVH15820.1]
  CWR52_14050 [AVH18236.1]
  CWR52_14045 [AVH18235.1]
  CWR52_00910 (GlgX) [AVH15822.1]
CBM50
  CWR52_17270 [AVH18821.1]
  CWR52_16755 [AVH18728.1]
  CWR52_21510 [AVH19598.1]

This is Lelliottia nimipressuralis SGAir0187.